MapMan bin: Protein homeostasis > proteolysis > protease inhibitor activities > PR6 protease inhibitor
Species: Saccharum spontaneum
Database: MapMan bin assignment (PLAZA 5.0)
Identifier: 19.4.6.4
Parent bin: Protein homeostasis > proteolysis > protease inhibitor activities

Genes assigned to this bin (63):
Sspon.07G0033570-1C, Sspon.04G0019750-1P, Sspon.07G0015710-3P, Sspon.04G0019710-2D, Sspon.07G0027760-2C, Sspon.07G0015920-1A, Sspon.04G0019740-1A, Sspon.04G0019700-2B, Sspon.04G0019680-2C, Sspon.04G0019680-1A, Sspon.07G0015750-1P, Sspon.07G0015710-4D, Sspon.07G0024640-2C, Sspon.04G0019710-1A, Sspon.07G0015710-3C, Sspon.07G0020210-2C, Sspon.07G0024640-1B, Sspon.04G0019750-1A, Sspon.07G0015720-1A, Sspon.07G0027770-1B, Sspon.07G0015760-1A, Sspon.04G0019680-1P, Sspon.04G0019760-1A, Sspon.07G0015710-6P, Sspon.04G0019680-3D,
Sspon.07G0015710-7P, Sspon.04G0019720-3D, Sspon.07G0027730-1B, Sspon.07G0033590-1C, Sspon.04G0029500-1B, Sspon.06G0007910-1A, Sspon.07G0015760-1P, Sspon.07G0015710-4P, Sspon.07G0015730-2C, Sspon.07G0015730-1A, Sspon.04G0019700-1A, Sspon.07G0015760-2C, Sspon.07G0033540-1P, Sspon.07G0015710-2P, Sspon.07G0020210-1A, Sspon.07G0015760-3D, Sspon.04G0029510-2C, Sspon.07G0015710-1P, Sspon.04G0019750-2B, Sspon.03G0037790-1C, Sspon.07G0015750-2P, Sspon.07G0033540-2D, Sspon.04G0019760-2B, Sspon.07G0015750-1A, Sspon.07G0033550-1C,
Sspon.08G0029330-1D, Sspon.07G0027760-1B, Sspon.07G0015710-5P, Sspon.04G0029510-1B, Sspon.04G0019680-2P, Sspon.07G0015710-1A, Sspon.07G0015740-1A, Sspon.07G0015750-2C, Sspon.07G0033580-1C, Sspon.07G0015710-2B, Sspon.07G0033540-1C, Sspon.04G0019730-2B, Sspon.04G0019720-2C
